A KEGG organism pathway
Organism: Brucella intermedia (Prokaryotes > Bacteria > Alphaproteobacteria > Brucella)
Projected from a reference pathway through KEGG orthologs, so not all of it need apply to this organism.

Reaction sequence 1
Step 1: Uracil <=> 5,6-Dihydrouracil. 5,6-Dihydrouracil + NAD+ <=> Uracil + NADH + H+ (R00977, EC 1.3.1.1). Catalysed by dihydropyrimidine dehydrogenase (NAD+) subunit PreT: IAR37_04510; dihydropyrimidine dehydrogenase (NAD+) subunit PreA: preA (IAR37_04505).
Step 2: 5,6-Dihydrouracil <=> 3-Ureidopropionate. 5,6-Dihydrouracil + H2O <=> 3-Ureidopropionate (R02269, EC 3.5.2.2). Catalysed by dihydropyrimidinase: hydA (IAR37_04410).
Step 3: 3-Ureidopropionate <=> beta-Alanine. 3-Ureidopropionate + H2O <=> beta-Alanine + CO2 + Ammonia (R00905, EC 3.5.1.6). Catalysed by beta-ureidopropionase / N-carbamoyl-L-amino-acid hydrolase: IAR37_04415.
Step 4: New starting compound: Thymine => (R)-5,6-Dihydrothymine. (R)-5,6-Dihydrothymine + NAD+ <=> Thymine + NADH + H+ (R11026, EC 1.3.1.1). Catalysed by dihydropyrimidine dehydrogenase (NAD+) subunit PreT: IAR37_04510; dihydropyrimidine dehydrogenase (NAD+) subunit PreA: preA.
Step 5: (R)-5,6-Dihydrothymine => (R)-3-Ureidoisobutyrate. (R)-5,6-Dihydrothymine + H2O <=> (R)-3-Ureidoisobutyrate (R03055, EC 3.5.2.2). Catalysed by dihydropyrimidinase: hydA.
Step 6: (R)-3-Ureidoisobutyrate => (R)-3-Amino-2-methylpropanoate. (R)-3-Ureidoisobutyrate + H2O <=> (R)-3-Amino-2-methylpropanoate + CO2 + Ammonia (R04666, EC 3.5.1.6). Catalysed by beta-ureidopropionase / N-carbamoyl-L-amino-acid hydrolase: IAR37_04415.

Further reactions
  Propanoyl-CoA <=> Propenoyl-CoA. Electron-transferring flavoprotein + Propanoyl-CoA <=> Reduced electron-transferring flavoprotein + Propenoyl-CoA (R04432, EC 1.3.8.1). Catalysed by butyryl-CoA dehydrogenase: IAR37_15585.
  Propenoyl-CoA <=> 3-Hydroxypropionyl-CoA. 3-Hydroxypropionyl-CoA <=> Propenoyl-CoA + H2O (R03045, EC 4.2.1.17). Catalysed by enoyl-CoA hydratase: IAR37_02690; 3-hydroxyacyl-CoA dehydrogenase / enoyl-CoA hydratase / 3-hydroxybutyryl-CoA epimerase: IAR37_15995.
  3-Oxopropanoate => Acetyl-CoA. 3-Oxopropanoate + CoA + NAD+ <=> Acetyl-CoA + CO2 + NADH + H+ (R00705, EC 1.2.1.18, 1.2.1.27). Catalysed by malonate-semialdehyde dehydrogenase (acetylating) / methylmalonate-semialdehyde dehydrogenase: IAR37_00815.
  3-Oxopropanoate => Acetyl-CoA. 3-Oxopropanoate + CoA + NADP+ <=> Acetyl-CoA + CO2 + NADPH + H+ (R00706, EC 1.2.1.18). Catalysed by malonate-semialdehyde dehydrogenase (acetylating) / methylmalonate-semialdehyde dehydrogenase: IAR37_00815.
  3-Oxopropanoate <=> beta-Alanine. L-Alanine + 3-Oxopropanoate <=> Pyruvate + beta-Alanine (R00907, EC 2.6.1.18). Catalysed by beta-alanine--pyruvate transaminase: IAR37_12235.
  beta-Alanine => Pantothenate. ATP + (R)-Pantoate + beta-Alanine <=> AMP + Diphosphate + Pantothenate (R02473, EC 6.3.2.1). Catalysed by pantoate--beta-alanine ligase: IAR37_04820.
  3-Aminopropanal => beta-Alanine. 3-Aminopropanal + NAD+ + H2O <=> beta-Alanine + NADH + H+ (R00904, EC 1.2.1.3). Catalysed by aldehyde dehydrogenase (NAD+): IAR37_12955, IAR37_17395, IAR37_20960.
  4-Aminobutyraldehyde => 4-Aminobutanoate. 4-Aminobutyraldehyde + NAD+ + H2O <=> 4-Aminobutanoate + NADH + H+ (R02549, EC 1.2.1.3). Catalysed by aldehyde dehydrogenase (NAD+): IAR37_12955, IAR37_17395, IAR37_20960.

The pathway described above: beta-Alanine metabolism - Brucella intermedia
KEGG pathway oin00410
Class: Metabolism > Metabolism of other amino acids

Modules complete in this genome
  Pyrimidine degradation, uracil => beta-alanine, thymine => 3-aminoisobutanoate (M00046)
